Pathway: Sulfur relay system - Leptospira cinconiae
KEGG pathway lcin04122
Organism: Leptospira cinconiae (Prokaryotes > Bacteria > Spirochaetota > Leptospira)
Projected from a reference pathway through KEGG orthologs, so not all of it need apply to this organism.
Only part of this genome's gene assignments is listed here.
Class: Genetic Information Processing > Folding, sorting and degradation

Ubiquitin and ubiquitin-like proteins (Ubls) are signalling messengers that control many cellular functions, such as cell proliferation, apoptosis, and DNA repair. It is suggested that Ub-protein modification evolved from prokaryotic sulfurtransfer systems. Molybdenum cofactor (Moco) and thiamin are sulfur-containing cofactors whose biosynthesis includes a key sulfur transfer step that uses unique sulfur carrier proteins, MoaD and ThiS. Ubiquitin, MoaD, and ThiS are all structurally related proteins whose C-termini are activated through adenylation by homologous E1-like enzymes. s2T biosynthesis may share similar chemistry with Moco and thiamin synthesis. In Saccharomyces cerevisiae, Urm1 and Uba4 function as part of a ubl protein conjugation system, though they have sequence homology to bacterial sulfur-transfer enzymes and the ability to function in sulfur transfer.

Genes
  mnmA (AB3N61_10865): tRNA-uridine 2-sulfurtransferase [K00566; EC 2.8.1.13]
  thiS (AB3N61_09890): sulfur carrier protein [K03154]
